UMP biosynthesis via de novo pathway in Enterococcus hirae ATCC 9790

Class: Pyrimidine metabolism. Proteins placed by automatic annotation (unreviewed entries).

Sub-pathway: (S)-dihydroorotate from bicarbonate
Step 1 of 3: carbamoyl-phosphate synthase (glutamine-hydrolyzing) (EC 6.3.5.5); glutaminase (EC 3.5.1.2). Genes: carA (EHR_12120, I6T8Y2)
  hydrogencarbonate + L-glutamine + 2 ATP + H2O = carbamoyl phosphate + L-glutamate + 2 ADP + phosphate + 2 H(+) [RHEA:18633]
  L-glutamine + H2O = L-glutamate + NH4(+) [RHEA:15889]
Step 1 of 3: carbamoyl-phosphate synthase (glutamine-hydrolyzing) (EC 6.3.5.5); carbamoyl-phosphate synthase (ammonia) (EC 6.3.4.16). Genes: carB (EHR_12115, I6S3J9)
  hydrogencarbonate + L-glutamine + 2 ATP + H2O = carbamoyl phosphate + L-glutamate + 2 ADP + phosphate + 2 H(+) [RHEA:18633]
  hydrogencarbonate + NH4(+) + 2 ATP = carbamoyl phosphate + 2 ADP + phosphate + 2 H(+) [RHEA:18029]
Step 2 of 3: aspartate carbamoyltransferase (EC 2.1.3.2). Genes: pyrB (EHR_12130, I6SF80)
  carbamoyl phosphate + L-aspartate = N-carbamoyl-L-aspartate + phosphate + H(+) [RHEA:20013]
Step 3 of 3: dihydroorotase (EC 3.5.2.3). Genes: pyrC (EHR_12125, I6T0G2)
  (S)-dihydroorotate + H2O = N-carbamoyl-L-aspartate + H(+) [RHEA:24296]

Sub-pathway: orotate from (S)-dihydroorotate (NAD(+) route)
Step 1 of 1: dihydroorotate dehydrogenase (NAD(+)) (EC 1.3.1.14). Genes: pyrD (EHR_12105, I6SF76)
  (S)-dihydroorotate + NAD(+) = orotate + NADH + H(+) [RHEA:13513]
  (S)-dihydroorotate + A = orotate + AH2 [RHEA:18073]

Sub-pathway: UMP from orotate
Step 1 of 2: orotate phosphoribosyltransferase (EC 2.4.2.10). Genes: pyrE (EHR_12095, I6T8X7)
  orotidine 5'-phosphate + diphosphate = orotate + 5-phospho-alpha-D-ribose 1-diphosphate [RHEA:10380]
Step 2 of 2: orotidine-5'-phosphate decarboxylase (EC 4.1.1.23). Genes: pyrF (EHR_12100, I6T0F8)
  orotidine 5'-phosphate + H(+) = UMP + CO2 [RHEA:11596]

Not placed at a step:
Member: dihydroorotate oxidase (fumarate) (EC 1.3.98.1). Genes: pyrD (EHR_11760, I6T8S4)
  (S)-dihydroorotate + fumarate = orotate + succinate [RHEA:30059]
  (S)-dihydroorotate + A = orotate + AH2 [RHEA:18073]
Other members. Genes: pyrK (EHR_12110, I6TCY6)
